One subsystem of Gut microbiome atlas model msp_1613, a genome-scale metabolic model of unclassified Selenomonadaceae (metagenomic species pangenome msp_1613): 3 reactions.
The model file names no subsystems; reactions are grouped by the subsystem or pathway that their identifiers have in BiGG, VMH, KEGG or MetaCyc, so a group may be only a fragment of its pathway.

reaction | equation | compartment | EC | gene rule | PMID
rxn07679 | H2O + trans-2-Enoyl-OPC8-CoA → 3-Hydroxy-OPC8-CoA | cytosol | 4.2.1.17, 4.2.1.74 | - | -
rxn07683 | H2O + trans-2-Enoyl-OPC6-CoA → 3-Hydroxy-OPC6-CoA | cytosol | 4.2.1.17, 4.2.1.74 | - | -
rxn07687 | H2O + trans-2-Enoyl-OPC4-CoA → 3-Hydroxy-OPC4-CoA | cytosol | 4.2.1.17, 4.2.1.74 | - | -

Subsystem: alpha-Linolenic acid metabolism